ABC transporters - Legionella micdadei
KEGG pathway tmc02010
Organism: Legionella micdadei (Prokaryotes > Bacteria > other Gammaproteobacteria > Legionella)
The steps and any description are KEGG's general ones. This genome's genes are matched to them by orthology.
Class: Environmental Information Processing > Membrane transport

The ATP-binding cassette (ABC) transporters form one of the largest known protein families, and are widespread in bacteria, archaea, and eukaryotes. They couple ATP hydrolysis to active transport of a wide variety of substrates such as ions, sugars, lipids, sterols, peptides, proteins, and drugs. The structure of a prokaryotic ABC transporter usually consists of three components; typically two integral membrane proteins each having six transmembrane segments, two peripheral proteins that bind and hydrolyze ATP, and a periplasmic (or lipoprotein) substrate-binding protein. Many of the genes for the three components form operons as in fact observed in many bacterial and archaeal genomes. On the other hand, in a typical eukaryotic ABC transporter, the membrane spanning protein and the ATP-binding protein are fused, forming a multi-domain protein with the membrane-spanning domain (MSD) and the nucleotide-binding domain (NBD).

Interactions and regulation (reference wiring, genes placed by orthology)
Lipopolysaccharide is linked to the complex of rfbE + LMI_0004 [wzm] (relation type not given).
Spermidine/Putrescine is linked to the complex of potA + potB + potC + potD-B (relation type not given).
Lipoprotein is linked to the complex of lolD + lolC (relation type not given).
Lipopolysaccharide is linked to the complex of lptB + LMI_0984 [lptG] + LMI_0983 [lptF] (relation type not given).
Heme is linked to the complex of ccmA + ccmB + ccmC (relation type not given).
Betaine/Choline/L-Proline is linked to the complex of LMI_3030 [opuA] + LMI_3031 [opuC] (relation type not given).
D-Methionine is linked to the complex of metN + metI + metQ (relation type not given).
Phospholipid is linked to the complex of yrbF/LMI_2742 [mlaF] + yrbE/LMI_2741 [mlaE] + LMI_1238 [mlaC] + LMI_1237 [mlaD]/LMI_2743 [mlaD] + LMI_1239 [mlaB] (relation type not given).
sn-Glycerol 3-phosphate is linked to the complex of ugpC + ugpE + ugpA + LMI_2161 [ugpB] (relation type not given).

Genes
potD-B (LMI_2060): Spermidine/putrescine-binding periplasmic protein 1 [K11069]
potC (LMI_2059): Spermidine/putrescine transport system permease protein potC [K11070]
potB (LMI_2058): Spermidine/putrescine transport system permease protein potB [K11071]
potA (LMI_2057): Spermidine/putrescine import ATP-binding protein PotA [K11072; EC 7.6.2.11]
LMI_3031: ABC transporter, quaternary amine uptake transporter (QAT) family, permease/periplasmic amine-binding protein [K05845, K05846]
LMI_3030: Glycine betaine transport ATP-binding protein [K05847; EC 7.6.2.9]
LMI_1238: Signal peptide protein, toluene tolerance protein Ttg2D [K07323]
LMI_1237: putative ABC transporter-binding protein HI_1085 [K02067]
LMI_2743: conserved exported protein of unknown function [K02067]
yrbE (LMI_1236): toluene transporter subunit: membrane component of ABC superfamily [K02066]
LMI_2741: conserved membrane protein of unknown function [K02066]
LMI_1239: putative anti-sigma-B factor antagonist (Anti-anti-sigma-B factor) [K07122]
yrbF (LMI_1235): toluene transporter subunit: ATP-binding component of ABC superfamily [K02065]
LMI_2742: Uncharacterized ABC transporter ATP-binding protein HI_1087 [K02065]
LMI_2161: Glycerol-3-phosphate binding periplasmic protein [K05813]
ugpA (LMI_1915): sn-glycerol-3-phosphate transport system permease protein ugpA [K05814]
ugpE (LMI_1914): sn-glycerol-3-phosphate transport system permease protein ugpE [K05815]
ugpC (LMI_1913): sn-glycerol-3-phosphate import ATP-binding protein UgpC [K05816; EC 7.6.2.10]
metQ (LMI_0951): D-methionine-binding lipoprotein metQ [K02073]
metI (LMI_0952): putative D-methionine transport system permease protein metI [K02072]
metN (LMI_0953): Methionine import ATP-binding protein MetN [K02071]
LMI_0004: ABC-2 type transporter [K09690]
rfbE (LMI_0005): O-antigen export system ATP-binding protein rfbE [K09691; EC 7.5.2.14]
lolC (LMI_2173): Lipoprotein-releasing system transmembrane protein lolC [K09808]
lolD (LMI_2172): Lipoprotein-releasing system ATP-binding protein LolD [K09810; EC 7.6.2.-]
ccmC (LMI_2032): Heme exporter protein C [K02195]
ccmB (LMI_2033): Heme exporter protein B [K02194]
ccmA (LMI_2034): Cytochrome c biogenesis ATP-binding export protein CcmA [K02193; EC 7.6.2.5]
LMI_0983: putative permease [K07091]
LMI_0984: putative YjgP/YjgQ family permease [K11720]
lptB (LMI_1230): putative lipopolysaccharide transport protein B: ATP-binding component of ABC superfamily [K06861; EC 7.5.2.5]
LMI_2764: conserved membrane protein of unknown function [K09811]
msbA (LMI_0971): Lipid A export ATP-binding/permease protein MsbA [K11085; EC 7.5.2.6]

Compounds on the reference map, across all species
Orthophosphate; L-Glutamate; D-Glucose; Heme; Manganese; Glycine; Zinc cation; L-Alanine; L-Lysine; L-Aspartate; Glutathione; Sulfate; L-Arginine; L-Glutamine; L-Serine; Copper; L-Ornithine; L-Phenylalanine; Urea; Nitrite; Sucrose; sn-Glycerol 3-phosphate; D-Fructose; Oligopeptide; Dipeptide; Choline; Glycerol; Biotin; D-Ribose; L-Leucine; Putrescine; L-Histidine; myo-Inositol; N-Acetyl-D-glucosamine; L-Proline; L-Amino acid; D-Mannose; Cobalt ion; D-Xylose; L-Valine; Cellobiose; L-Threonine; Maltose; Adenosine; Lactose; Nitrate; Taurine; Riboflavin; L-Arabinose; HCO3-; Nickel; Inosine; Uridine; Spermidine; Thiosulfate; Deoxyguanosine; D-Galacturonate; Lipopolysaccharide; Thiamine; Xylitol; Guanosine; Mannitol; L-Isoleucine; 5-Aminolevulinate; Pectate; Cytidine; Carnitine; L-Cystine; Raffinose; Erythritol; Deoxyuridine; Deoxyadenosine; Betaine; D-Sorbitol; D-Methionine; Phospholipid; Deoxycytidine; Choline sulfate; Cyclomaltodextrin; alpha,alpha-Trehalose; Orthophosphoric monoester; Hydroxyproline; Inositol 1-phosphate; 4-Trimethylammoniobutanoate; 4-Amino-5-hydroxymethyl-2-methylpyrimidine; Sodium cation; Cyanate; D-Allose; Phthalate; Xylobiose; Bacitracin; Chitobiose; Nopaline; D-Rhamnose; Xanthosine; Lipoprotein; Maltotriose; Maltodextrin; Oleandomycin; Isomaltotriose; Digalacturonate; 2-Aminoethylphosphonate; Galactose oligosaccharide; Methyl beta-D-galactoside; (E)-4-(Trimethylammonio)but-2-enoate; Octopine; Ciprofloxacin; Melibiose; Deoxyinosine; Vitamin B12; Fe(III)hydroxamate; Fe(III)dicitrate; Fe-enterobactin; Molybdate; Norfloxacin; Capsular polysaccharide; Lipo-oligosaccharide; Teichoic acid; Hemine; Sparfloxacin; Moxifloxacin; Polymyxin B; Colistin sulfate; Fe2+; Fe3+; Alkanesulfonate; Coelichelin; AI-2; Mannopine; Nickel(2+); N-Formyl-4-amino-5-aminomethyl-2-methylpyrimidine; alpha-1,5-L-Arabinobiose; alpha-1,5-L-Arabinotriose; alpha-1,5-L-Arabinotetraose; Aldotetraouronic acid; Tungstate; D-Galactofuranose; S-Methyl-L-cysteine; Maltotetraose
